A KEGG organism pathway
Organism: Acholeplasma laidlawii (Prokaryotes > Bacteria > Mycoplasmatota > Acholeplasma)
Derived from the reference map by orthology, which does not show that the pathway is active here.

Interactions and regulation (reference wiring, genes placed by orthology):
  beta-Lactam antibiotics indirectly activates ACL_1223 [oppA] group (ACL_1223 [oppA], ACL_1222 [oppB], ACL_1221 [oppC], ACL_1220 [oppD], ACL_1219 [oppF]).
  ACL_1223 [oppA] group indirectly activates ACL_0280 [nagZ].

Genes:
  ACL_0280: glycoside hydrolase, family 3 [K01207; EC 3.2.1.52]
  ACL_1223: ABC-type transport system, substrat-binding component [K15580]
  ACL_1222: ABC-type transport system, permease component [K15581]
  ACL_1221: ABC-type transport system, permease component [K15582]
  ACL_1220: ABC-type transport system, ATPase component [K15583]
  ACL_1219: ABC-type transport system, ATPase component [K10823]

The pathway described above: beta-Lactam resistance - Acholeplasma laidlawii
KEGG pathway acl01501
Class: Human Diseases > Drug resistance: antimicrobial
